Pathway: Methane metabolism - Mycoplasmopsis bovirhinis
KEGG pathway mboh00680
Organism: Mycoplasmopsis bovirhinis (Prokaryotes > Bacteria > Mycoplasmatota > Mycoplasmopsis)
Derived from the reference map by orthology, which does not show that the pathway is active here.
Only part of this genome's gene assignments is listed here.
Class: Metabolism > Energy metabolism

Methane is metabolized principally by methanotrophs and methanogens in the global carbon cycle. Methanotrophs consume methane as the only source of carbon, while methanogens produce methane as a metabolic byproduct. Methylotrophs, which are microorganisms that can obtain energy for growth by oxidizing one-carbon compounds, such as methanol and methane, are situated between methanotrophs and methanogens. Methanogens can obtain energy for growth by converting a limited number of substrates to methane under anaerobic conditions. Three types of methanogenic pathways are known: CO2 to methane, methanol to methane, and acetate to methane. Methanogens use 2-mercaptoethanesulfonate (CoM; coenzyme M) as the terminal methyl carrier in methanogenesis and have four enzymes for CoM biosynthesis. Coenzyme B-Coenzyme M heterodisulfide reductase (Hdr), requiring for the final reaction steps of methanogenic pathway, is divided into two types: cytoplasmic HdrABC in most methanogens and membrane-bound HdrED in Methanosarcina species. In methanotrophs and methyltrophs methane is oxidized to form formaldehyde, which is at the diverging point for further oxidation to CO2 for energy source and assimilation for biosynthesis. There are three pathways that convert formaldehyde to C2 or C3 compounds: serine pathway, ribulose monophosphate pathway, and xylulose monophosphate pathway. The first two pathways are found in prokaryotes and the third is found in yeast. As a special case of methylotrophs, various amines can be used as carbon sources in trimethylamine metabolism.

## Formaldehyde assimilation, ribulose monophosphate pathway (module M00345, partly present)
1) D-Ribulose 5-phosphate + Formaldehyde => D-arabino-Hex-3-ulose 6-phosphate. Reaction R05338.
2) D-arabino-Hex-3-ulose 6-phosphate => D-Fructose 6-phosphate. Reaction R05339.
3) D-Fructose 6-phosphate => D-Fructose 1,6-bisphosphate. ATP + D-Fructose 6-phosphate <=> ADP + D-Fructose 1,6-bisphosphate (R00756, EC 2.7.1.11). Catalysed by 6-phosphofructokinase 1: pfkA (CO229_01795).
4) D-Fructose 1,6-bisphosphate <=> D-Glyceraldehyde 3-phosphate. D-Fructose 1,6-bisphosphate <=> Glycerone phosphate + D-Glyceraldehyde 3-phosphate (R01068, EC 4.1.2.13). Catalysed by fructose-bisphosphate aldolase, class II: fba (CO229_01250).

## Further reactions
- Glycine => L-Serine. 5,10-Methylenetetrahydrofolate + Glycine + H2O <=> Tetrahydrofolate + L-Serine (R00945, EC 2.1.2.1). Catalysed by glycine hydroxymethyltransferase: glyA (CO229_02530).
- Acetate <=> Acetyl phosphate. ATP + Acetate <=> ADP + Acetyl phosphate (R00315, EC 2.7.2.1). Catalysed by acetate kinase: CO229_03155.
- L-Serine => 5,10-Methylenetetrahydromethanopterin. L-Serine + 5,6,7,8-Tetrahydromethanopterin <=> 5,10-Methylenetetrahydromethanopterin + Glycine + H2O (R09099, EC 2.1.2.1). Catalysed by glycine hydroxymethyltransferase: glyA.
- 2-Phospho-D-glycerate <=> 3-Phospho-D-glycerate (R01518, EC 5.4.2.12). Catalysed by 2,3-bisphosphoglycerate-independent phosphoglycerate mutase: CO229_02355.
